Tricarboxylic acid cycle in Yersinia thracica

Class: Carbohydrate metabolism. Proteins placed by automatic annotation (unreviewed entries).

Sub-pathway: isocitrate from oxaloacetate
Step 1 of 2: citrate synthase (unknown stereospecificity) (EC 2.3.3.16); citrate (Si)-synthase (EC 2.3.3.1). Genes: gltA (ERS008472_00738, A0A0T9NKE6)
  oxaloacetate + acetyl-CoA + H2O = citrate + CoA + H(+) [RHEA:16845]
Step 2 of 2: aconitate hydratase (EC 4.2.1.3). Genes: acn (ERS008472_02433, A0A0T9PUP5)
  citrate = D-threo-isocitrate [RHEA:10336]
Step 2 of 2: aconitate hydratase (EC 4.2.1.3); 2-methylisocitrate dehydratase (EC 4.2.1.99). Genes: acnB (ERS008472_01814, A0A0T9PCZ1)
  citrate = D-threo-isocitrate [RHEA:10336]
  (2S,3R)-3-hydroxybutane-1,2,3-tricarboxylate = 2-methyl-cis-aconitate + H2O [RHEA:17941]

Sub-pathway: succinate from succinyl-CoA (ligase route)
Step 1 of 1: succinate--CoA ligase (ADP-forming) (EC 6.2.1.5); succinate--CoA ligase (GDP-forming) (EC 6.2.1.4). Genes: sucD (ERS008472_00746, A0A0T9NKM6), sucC (ERS008472_00745, A0A0T9NKP3)
  succinate + ATP + CoA = succinyl-CoA + ADP + phosphate [RHEA:17661]
  GTP + succinate + CoA = succinyl-CoA + GDP + phosphate [RHEA:22120]

Sub-pathway: fumarate from succinate (eukaryal route)
Step 1 of 1: succinate dehydrogenase (EC 1.3.5.1). Genes: sdhA (ERS008472_00741, A0A0T9NKT6)
  a quinone + succinate = fumarate + a quinol [RHEA:40523]

Sub-pathway: (S)-malate from fumarate
Step 1 of 1: fumarate hydratase (EC 4.2.1.2). Genes: fumC (ERS008472_02490, A0A0T9PXH2)
  (S)-malate = fumarate + H2O [RHEA:12460]

Not placed at a step:
Other members. Genes: sdhD (ERS008472_00740, A0A0T9NK80)
